L-serine biosynthesis in Prosthecobacter dejongeii

Class: Amino-acid biosynthesis. Proteins placed by automatic annotation (unreviewed entries).

Sub-pathway: L-serine from 3-phospho-D-glycerate
Step 1 of 3: phosphoglycerate dehydrogenase (EC 1.1.1.95); 2-oxoglutarate reductase (EC 1.1.1.399). Genes: HNQ64_002033 (A0A7W7YKJ6)
  (2R)-3-phosphoglycerate + NAD(+) = 3-phosphooxypyruvate + NADH + H(+) [RHEA:12641]
  (R)-2-hydroxyglutarate + NAD(+) = 2-oxoglutarate + NADH + H(+) [RHEA:49612]
